Pathway: Sulfur relay system - Brevibacterium linens BS258
KEGG pathway bly04122
Organism: Brevibacterium linens BS258 (Prokaryotes > Bacteria > Actinomycetota > Brevibacterium)
Derived from the reference map by orthology, which does not show that the pathway is active here.
Class: Genetic Information Processing > Folding, sorting and degradation

Interactions and regulation (reference wiring, genes placed by orthology):
* A2T55_12410 [iscS]/A2T55_13420 [iscS] activates A2T55_07600 [TST]/A2T55_13120 [TST].
* A2T55_08675 [moaD] binds A2T55_07520 [moeZR]/A2T55_08670 [moeZR].
* A2T55_08675 [moaD] activates A2T55_08695 [MOCS2B].
* A2T55_12410 [iscS]/A2T55_13420 [iscS] activates A2T55_07520 [moeZR]/A2T55_08670 [moeZR].

Genes:
* A2T55_12410: cysteine desulfurase [K04487; EC 2.8.1.7]
* A2T55_13420: cysteine desulfurase [K04487; EC 2.8.1.7]
* A2T55_07600: thiosulfate sulfurtransferase [K01011; EC 2.8.1.1, 2.8.1.2]
* A2T55_13120: 3-mercaptopyruvate sulfurtransferase [K01011; EC 2.8.1.1, 2.8.1.2]
* A2T55_12405: tRNA 2-thiouridine(34) synthase MnmA [K00566; EC 2.8.1.13]
* A2T55_08695: molybdenum cofactor biosynthesis protein MoaE [K03635; EC 2.8.1.12]
* A2T55_08680: cyclic pyranopterin phosphate synthase [K03639; EC 4.1.99.22]
* A2T55_08675: molybdopterin synthase sulfur carrier subunit [K03636]
* A2T55_07520: adenylyltransferase/sulfurtransferase MoeZ [K21147; EC 2.7.7.80, 2.7.7.-, 2.8.1.11, 2.8.1.-]
* A2T55_08670: molybdopterin biosynthesis protein [K21147; EC 2.7.7.80, 2.7.7.-, 2.8.1.11, 2.8.1.-]
* A2T55_08690: cyclic pyranopterin monophosphate synthase accessory protein [K03637; EC 4.6.1.17]
* A2T55_07530: thiamine biosynthesis protein ThiS [K03154]
